Lipoprotein biosynthesis (diacylglyceryl transfer) in Vagococcus martis

Class: Protein modification. Proteins placed by automatic annotation (unreviewed entries).

Member: phosphatidylglycerol--prolipoprotein diacylglyceryl transferase (EC 2.5.1.145). Genes: lgt (BW731_10450, A0A1V4DJA9)
  L-cysteinyl-[prolipoprotein] + a 1,2-diacyl-sn-glycero-3-phospho-(1'-sn-glycerol) = an S-1,2-diacyl-sn-glyceryl-L-cysteinyl-[prolipoprotein] + sn-glycerol 1-phosphate + H(+) [RHEA:56712]
